Organism: Oryza alta
Source: MapMan bin assignment (PLAZA 5.0)

Genes assigned to this bin (5):
GWHGAZTO045153, GWHGAZTO064700, GWHGAZTO012657, GWHGAZTO024302, GWHGAZTO092670

MapMan bin: Nutrient uptake > metal homeostasis > iron > regulation > iron homeostasis regulator (POPEYE)
Identifier: 25.4.2.1.4
Parent bin: Nutrient uptake > metal homeostasis > iron > regulation
